A KEGG organism pathway
Organism: Cellulomonas flavigena (Prokaryotes > Bacteria > Actinomycetota > Cellulomonas)
The steps and any description are KEGG's general ones. This genome's genes are matched to them by orthology.

Genes
  Cfla_0817: DNA ligase D, 3'-phosphoesterase domain protein [K01971; EC 6.5.1.1]
  Cfla_1903: DNA polymerase LigD, ligase domain protein [K01971; EC 6.5.1.1]
  Cfla_1902: Ku protein [K10979]

The pathway described above: Non-homologous end-joining - Cellulomonas flavigena
KEGG pathway cfl03450
Class: Genetic Information Processing > Replication and repair
